# RNA biosynthesis > RNA polymerase II-dependent transcription > RNA polymerase-II phosphorylation/dephosphorylation > CTDK-I protein kinase complex

Organism: Oropetium thomaeum
Source: MapMan bin assignment (PLAZA 5.0)

RNA biosynthesis > RNA polymerase II-dependent transcription > RNA polymerase-II phosphorylation/dephosphorylation > CTDK-I protein kinase complex > catalytic component CDKC-1/CTK1 (3):
Ot_Chr3_gn34275 Ot_Chr5_g05204 Ot_Chr9_gn39356

RNA biosynthesis > RNA polymerase II-dependent transcription > RNA polymerase-II phosphorylation/dephosphorylation > CTDK-I protein kinase complex > T-class cyclin regulatory component (3):
Ot_Chr10_g25544, Ot_Un55_gn41011, Ot_Chr7_g10138

Identifier: 15.3.2.1
Parent bin: RNA biosynthesis > RNA polymerase II-dependent transcription > RNA polymerase-II phosphorylation/dephosphorylation
Child terms with annotated genes: RNA biosynthesis > RNA polymerase II-dependent transcription > RNA polymerase-II phosphorylation/dephosphorylation > CTDK-I protein kinase complex > catalytic component CDKC-1/CTK1 (3); RNA biosynthesis > RNA polymerase II-dependent transcription > RNA polymerase-II phosphorylation/dephosphorylation > CTDK-I protein kinase complex > T-class cyclin regulatory component (3)
